Fe-Mo cofactor biosynthesis in Methylotuvimicrobium buryatense

Class: Cofactor biosynthesis. Proteins placed by automatic annotation (unreviewed entries).

Other members. Genes: nifE (EQU24_17175, A0A4P9UVN9), nifB (EQU24_17235, A0A4P9UVP9), nifN (EQU24_17170, A0A4V1IK61)
